L-valine biosynthesis in Luteipulveratus halotolerans

Class: Amino-acid biosynthesis. Proteins placed by automatic annotation (unreviewed entries).

Sub-pathway: L-valine from pyruvate
Step 1 of 4: acetolactate synthase (EC 2.2.1.6). Genes: VV01_05145 (A0A0L6CFS3), VV01_05140 (A0A0L6CGG5)
  2 pyruvate + H(+) = (2S)-2-acetolactate + CO2 [RHEA:25249]
Step 2 of 4: ketol-acid reductoisomerase (NADP(+)) (EC 1.1.1.86); ketol-acid reductoisomerase [NAD(P)(+)] (EC 1.1.1.383). Genes: ilvC (VV01_05150, A0A0L6CFV2)
  (2R)-2,3-dihydroxy-3-methylbutanoate + NADP(+) = (2S)-2-acetolactate + NADPH + H(+) [RHEA:22068]
  (2R,3R)-2,3-dihydroxy-3-methylpentanoate + NADP(+) = (S)-2-ethyl-2-hydroxy-3-oxobutanoate + NADPH + H(+) [RHEA:13493]
Step 3 of 4: dihydroxy-acid dehydratase (EC 4.2.1.9). Genes: ilvD (VV01_05135, A0A0L6CG34)
  (2R,3R)-2,3-dihydroxy-3-methylpentanoate = (S)-3-methyl-2-oxopentanoate + H2O [RHEA:27694]
  (2R)-2,3-dihydroxy-3-methylbutanoate = 3-methyl-2-oxobutanoate + H2O [RHEA:24809]
Step 4 of 4: branched-chain-amino-acid transaminase (EC 2.6.1.42). Genes: VV01_05185 (A0A0L6CG45)
  L-leucine + 2-oxoglutarate = 4-methyl-2-oxopentanoate + L-glutamate [RHEA:18321]
  L-isoleucine + 2-oxoglutarate = (S)-3-methyl-2-oxopentanoate + L-glutamate [RHEA:24801]
  L-valine + 2-oxoglutarate = 3-methyl-2-oxobutanoate + L-glutamate [RHEA:24813]
